Lipopolysaccharide biosynthesis in Lelliottia amnigena
Subsystem of Lelliottia_amnigena_S37_bc37__testmultiplegenomes_RAST_fbamodel_SEED_model (TheMEMOLab/SalmonMicrobialGenomeAtlas_SMGA), a genome-scale metabolic model of Lelliottia amnigena. It holds 19 reactions and 29 genes.
The model file names no subsystems; reactions are grouped by the subsystem or pathway that their identifiers have in BiGG, VMH, KEGG or MetaCyc, so a group may be only a fragment of its pathway.

reaction | equation | compartment | EC | gene rule | PMID
rxn02331_c0: phosphoenolpyruvate D arabinose 5 phosphate C 1 carboxyvinyltransferase phosphate hydrolysing 2 carboxy 2 oxoethyl forming | H2O + Phosphoenolpyruvate + D-Arabinose5-phosphate → Phosphate + 3-Deoxy-D-manno-octulosonate8-phosphate | cytosol_0 | 2.5.1.55, 4.1.2.16 | Lelliottia_amnigena_S37_bc37__testmultiplegenomes.RAST.CDS.4233 | -
rxn02404_c0: 3-Deoxy-D-manno-octulosonate-8-phosphate 8-phosphohydrolase | H2O + 3-Deoxy-D-manno-octulosonate8-phosphate → Phosphate + KDO | cytosol_0 | 3.1.3.45 | Lelliottia_amnigena_S37_bc37__testmultiplegenomes.RAST.CDS.2581 or Lelliottia_amnigena_S37_bc37__testmultiplegenomes.RAST.CDS.2582 or Lelliottia_amnigena_S37_bc37__testmultiplegenomes.RAST.CDS.2580 | -
rxn02405_c0: CTP:3-deoxy-D-manno-octulosonate cytidylyltransferase | CTP + KDO → PPi + H+ + CMP-KDO | cytosol_0 | 2.7.7.38 | Lelliottia_amnigena_S37_bc37__testmultiplegenomes.RAST.CDS.6565 | -
rxn03439_c0: CMP 3 deoxy D manno oct 2 ulosonate KDO lipid IVA 3 deoxy D manno oct 2 ulosonate transferase | CMP-KDO + KDO-lipid IV(A) ⇌ CMP + H+ + kdo2-lipid iva | cytosol_0 | 2.4.99.13 | Lelliottia_amnigena_S37_bc37__testmultiplegenomes.RAST.CDS.1512 | -
rxn06865_c0: Endotoxin Synthesis (lauroyl transferase) | kdo2-lipid iva + Dodecanoyl-ACP → Lauroyl-KDO2-lipid IV(A) + ACP | cytosol_0 | 2.3.1.-, 2.3.1.241 | Lelliottia_amnigena_S37_bc37__testmultiplegenomes.RAST.CDS.6743 | -
rxn06848_c0: Endotoxin Synthesis (myristoyl transferase) | Lauroyl-KDO2-lipid IV(A) + Myristoyl-ACP → kdo2-lipid a + ACP | cytosol_0 | 2.3.1.- | Lelliottia_amnigena_S37_bc37__testmultiplegenomes.RAST.CDS.4381 | -
rxn03182_c0: CMP 3 deoxy D manno oct 2 ulosonate lipid IVA 3 deoxy D manno oct 2 ulosonate transferase | CMP-KDO + Lipid IV(A) ⇌ CMP + H+ + KDO-lipid IV(A) | cytosol_0 | 2.4.99.12 | Lelliottia_amnigena_S37_bc37__testmultiplegenomes.RAST.CDS.1512 | -
rxn03917_c0: D glycero beta D manno heptose 7 phosphate aldose ketose isomerase | Sedoheptulose7-phosphate ⇌ D-Glycero-D-manno-heptose7-phosphate | cytosol_0 | 5.3.1.28 | Lelliottia_amnigena_S37_bc37__testmultiplegenomes.RAST.CDS.509 or Lelliottia_amnigena_S37_bc37__testmultiplegenomes.RAST.CDS.508 or Lelliottia_amnigena_S37_bc37__testmultiplegenomes.RAST.CDS.507 | -
rxn03918_c0: ATP D glycero beta D manno heptose 7 phosphate 1 phosphotransferase | ATP + D-Glycero-D-manno-heptose7-phosphate → ADP + H+ + D-Glycero-D-manno-heptose1-7-bisphosphate | cytosol_0 | 2.7.1.167 | (Lelliottia_amnigena_S37_bc37__testmultiplegenomes.RAST.CDS.6084 or Lelliottia_amnigena_S37_bc37__testmultiplegenomes.RAST.CDS.6085 or Lelliottia_amnigena_S37_bc37__testmultiplegenomes.RAST.CDS.6083 or Lelliottia_amnigena_S37_bc37__testmultiplegenomes.RAST.CDS.6082) or (Lelliottia_amnigena_S37_bc37__testmultiplegenomes.RAST.CDS.6082 or Lelliottia_amnigena_S37_bc37__testmultiplegenomes.RAST.CDS.6083 or Lelliottia_amnigena_S37_bc37__testmultiplegenomes.RAST.CDS.6085 or Lelliottia_amnigena_S37_bc37__testmultiplegenomes.RAST.CDS.6084) | -
rxn03919_c0: D glycero beta D manno heptose 1 7 bisphosphate 7 phosphohydrolase | H2O + D-Glycero-D-manno-heptose1-7-bisphosphate → Phosphate + D-Glycero-D-manno-heptose1-phosphate | cytosol_0 | 3.1.3.82 | Lelliottia_amnigena_S37_bc37__testmultiplegenomes.RAST.CDS.546 or Lelliottia_amnigena_S37_bc37__testmultiplegenomes.RAST.CDS.547 | -
rxn03916_c0: ATP D glycero beta D manno heptose 1 phosphate adenylyltransferase | ATP + D-Glycero-D-manno-heptose1-phosphate → PPi + ADP-D-glycero-D-manno-heptose | cytosol_0 | 2.7.7.70 | (Lelliottia_amnigena_S37_bc37__testmultiplegenomes.RAST.CDS.6085 or Lelliottia_amnigena_S37_bc37__testmultiplegenomes.RAST.CDS.6084 or Lelliottia_amnigena_S37_bc37__testmultiplegenomes.RAST.CDS.6082 or Lelliottia_amnigena_S37_bc37__testmultiplegenomes.RAST.CDS.6083) or (Lelliottia_amnigena_S37_bc37__testmultiplegenomes.RAST.CDS.6083 or Lelliottia_amnigena_S37_bc37__testmultiplegenomes.RAST.CDS.6082 or Lelliottia_amnigena_S37_bc37__testmultiplegenomes.RAST.CDS.6085 or Lelliottia_amnigena_S37_bc37__testmultiplegenomes.RAST.CDS.6084) | -
rxn03511_c0: ADP-D-glycero-D-manno-heptose 6-epimerase | ADP-D-glycero-D-manno-heptose ⇌ ADP-L-glycero-D-manno-heptose | cytosol_0 | 5.1.3.20 | Lelliottia_amnigena_S37_bc37__testmultiplegenomes.RAST.CDS.1499 | -
rxn06729_c0: 3 Hydroxytetradecanoly acyl carrier protein UDP N acetyl glucosamine 3 O 3 hydroxytetradecanoyltransferase | UDP-N-acetylglucosamine + H+ + HMA → UDP-3-O-(beta-hydroxymyristoyl)-N-acetylglucosamine + ACP | cytosol_0 | 2.3.1.129 | (Lelliottia_amnigena_S37_bc37__testmultiplegenomes.RAST.CDS.580 or Lelliottia_amnigena_S37_bc37__testmultiplegenomes.RAST.CDS.579) or Lelliottia_amnigena_S37_bc37__testmultiplegenomes.RAST.CDS.6808 | -
rxn03146_c0: UDP 3 O 3R 3 hydroxymyristoyl N acetylglucosamine amidohydrolase | H2O + UDP-3-O-(beta-hydroxymyristoyl)-N-acetylglucosamine ⇌ Acetate + UDP-3-O-(beta-hydroxymyristoyl)-D-glucosamine | cytosol_0 | 3.5.1.108 | Lelliottia_amnigena_S37_bc37__testmultiplegenomes.RAST.CDS.699 | -
rxn06723_c0: 3R 3 hydroxymyristoyl acyl carrier protein UDP 3 O 3R 3 hydroxymyristoyl alpha D glucosamine N acetyltransferase | UDP-3-O-(beta-hydroxymyristoyl)-D-glucosamine + HMA → UDP-2,3-bis(3-hydroxytetradecanoyl)glucosamine + ACP | cytosol_0 | 2.3.1.191 | Lelliottia_amnigena_S37_bc37__testmultiplegenomes.RAST.CDS.583 or Lelliottia_amnigena_S37_bc37__testmultiplegenomes.RAST.CDS.584 or Lelliottia_amnigena_S37_bc37__testmultiplegenomes.RAST.CDS.585 | -
rxn03159_c0: UDP 2 3 bis3 hydroxytetradecanoylglucosamine 2 3 bis 3 hydroxytetradecanoyl alpha D glucosaminyl 1 phosphate 2 3 bis3 hydroxytetradecanoyl glucosaminyltransferase | UDP-2,3-bis(3-hydroxytetradecanoyl)glucosamine + Lipid X ⇌ UDP + Lipid A disaccharide | cytosol_0 | 2.4.1.182 | Lelliottia_amnigena_S37_bc37__testmultiplegenomes.RAST.CDS.578 | -
rxn03181_c0: ATP 2 3 2 3 tetrakis3 hydroxytetradecanoyl D glucosaminyl beta D 1 6 glucosaminyl alpha phosphate 4 O phosphotransferase | ATP + Lipid A disaccharide → ADP + H+ + Lipid IV(A) | cytosol_0 | 2.7.1.130 | Lelliottia_amnigena_S37_bc37__testmultiplegenomes.RAST.CDS.6562 or Lelliottia_amnigena_S37_bc37__testmultiplegenomes.RAST.CDS.6561 | -
rxn03130_c0: UDP 2 3 bis3R 3 hydroxymyristoyl alpha D glucosamine 2 3 bis3R 3 hydroxymyristoyl beta D glucosaminyl 1 phosphate phosphohydrolase | H2O + UDP-2,3-bis(3-hydroxytetradecanoyl)glucosamine → 2 H+ + UMP + Lipid X | cytosol_0 | 3.6.1.54 | Lelliottia_amnigena_S37_bc37__testmultiplegenomes.RAST.CDS.218 | -
rxn16611_c0: D-glycero-alpha-D-manno-heptose 7-phosphate aldose-ketose-isomerase | Sedoheptulose7-phosphate ⇌ (5R)-5-[(1R)-1-hydroxy-2-(phosphonatooxy)ethyl]-alpha-D-lyxopyranose | cytosol_0 | 5.3.1.28 | Lelliottia_amnigena_S37_bc37__testmultiplegenomes.RAST.CDS.507 or Lelliottia_amnigena_S37_bc37__testmultiplegenomes.RAST.CDS.508 or Lelliottia_amnigena_S37_bc37__testmultiplegenomes.RAST.CDS.509 | -

Genes: Lelliottia_amnigena_S37_bc37__testmultiplegenomes.RAST.CDS.6562, Lelliottia_amnigena_S37_bc37__testmultiplegenomes.RAST.CDS.6561, Lelliottia_amnigena_S37_bc37__testmultiplegenomes.RAST.CDS.4233, Lelliottia_amnigena_S37_bc37__testmultiplegenomes.RAST.CDS.6084, Lelliottia_amnigena_S37_bc37__testmultiplegenomes.RAST.CDS.6085, Lelliottia_amnigena_S37_bc37__testmultiplegenomes.RAST.CDS.6083, Lelliottia_amnigena_S37_bc37__testmultiplegenomes.RAST.CDS.6082, Lelliottia_amnigena_S37_bc37__testmultiplegenomes.RAST.CDS.2581, Lelliottia_amnigena_S37_bc37__testmultiplegenomes.RAST.CDS.2582, Lelliottia_amnigena_S37_bc37__testmultiplegenomes.RAST.CDS.2580, Lelliottia_amnigena_S37_bc37__testmultiplegenomes.RAST.CDS.546, Lelliottia_amnigena_S37_bc37__testmultiplegenomes.RAST.CDS.547, Lelliottia_amnigena_S37_bc37__testmultiplegenomes.RAST.CDS.578, Lelliottia_amnigena_S37_bc37__testmultiplegenomes.RAST.CDS.4381, Lelliottia_amnigena_S37_bc37__testmultiplegenomes.RAST.CDS.583, Lelliottia_amnigena_S37_bc37__testmultiplegenomes.RAST.CDS.584, Lelliottia_amnigena_S37_bc37__testmultiplegenomes.RAST.CDS.585, Lelliottia_amnigena_S37_bc37__testmultiplegenomes.RAST.CDS.509, Lelliottia_amnigena_S37_bc37__testmultiplegenomes.RAST.CDS.508, Lelliottia_amnigena_S37_bc37__testmultiplegenomes.RAST.CDS.507, Lelliottia_amnigena_S37_bc37__testmultiplegenomes.RAST.CDS.699, Lelliottia_amnigena_S37_bc37__testmultiplegenomes.RAST.CDS.6565, Lelliottia_amnigena_S37_bc37__testmultiplegenomes.RAST.CDS.6743, Lelliottia_amnigena_S37_bc37__testmultiplegenomes.RAST.CDS.1512, Lelliottia_amnigena_S37_bc37__testmultiplegenomes.RAST.CDS.580, Lelliottia_amnigena_S37_bc37__testmultiplegenomes.RAST.CDS.579, Lelliottia_amnigena_S37_bc37__testmultiplegenomes.RAST.CDS.6808, Lelliottia_amnigena_S37_bc37__testmultiplegenomes.RAST.CDS.218, Lelliottia_amnigena_S37_bc37__testmultiplegenomes.RAST.CDS.1499